Pentose phosphate pathway in Motilimonas pumila

Class: Carbohydrate degradation. Proteins placed by automatic annotation (unreviewed entries).

Sub-pathway: D-ribose 5-phosphate from D-ribulose 5-phosphate (non-oxidative stage)
Step 1 of 1: ribose-5-phosphate isomerase (EC 5.3.1.6). Genes: rpiA (D1Z90_14775, A0A418YC62)
  aldehydo-D-ribose 5-phosphate = D-ribulose 5-phosphate [RHEA:14657]

Sub-pathway: D-glyceraldehyde 3-phosphate and beta-D-fructose 6-phosphate from D-ribose 5-phosphate and D-xylulose 5-phosphate (non-oxidative stage)
Step 2 of 3: transaldolase (EC 2.2.1.2). Genes: tal (D1Z90_17645, A0A418YAN8)
  D-sedoheptulose 7-phosphate + D-glyceraldehyde 3-phosphate = D-erythrose 4-phosphate + beta-D-fructose 6-phosphate [RHEA:17053]
